Sulfur metabolism - Amycolatopsis bartoniae
KEGG pathway abar00920
Organism: Amycolatopsis bartoniae (Prokaryotes > Bacteria > Actinomycetota > Amycolatopsis)
Genes are placed on KEGG's reference pathway by orthology. The organism may not use every step.
Class: Metabolism > Energy metabolism

Assimilatory sulfate reduction, sulfate => H2S (module M00176, complete in this genome):
Step 1: Sulfate <=> Adenylyl sulfate. ATP + Sulfate <=> Diphosphate + Adenylyl sulfate (R00529, EC 2.7.7.4). Catalysed by bifunctional enzyme CysN/CysC: cysC (AMYBAR_002018), cysC (AMYBAR_003209); sulfate adenylyltransferase subunit 1: AMYBAR_001786; sulfate adenylyltransferase subunit 2: cysD (AMYBAR_001787), cysD (AMYBAR_002017), cysD (AMYBAR_003210).
Step 2: Adenylyl sulfate => 3'-Phosphoadenylyl sulfate. ATP + Adenylyl sulfate <=> ADP + 3'-Phosphoadenylyl sulfate (R00509, EC 2.7.1.25). Catalysed by bifunctional enzyme CysN/CysC: cysC.
Step 3: 3'-Phosphoadenylyl sulfate => Sulfite. Thioredoxin + 3'-Phosphoadenylyl sulfate <=> Thioredoxin disulfide + Sulfite + Adenosine 3',5'-bisphosphate (R02021, EC 1.8.4.8). Catalysed by phosphoadenosine phosphosulfate reductase: AMYBAR_001788.
Step 4: Sulfite <=> Hydrogen sulfide. Hydrogen sulfide + 6 Oxidized ferredoxin + 3 H2O <=> Sulfite + 6 Reduced ferredoxin + 6 H+ (R00859, EC 1.8.7.1). Catalysed by sulfite reductase (ferredoxin): AMYBAR_001790.

Cysteine biosynthesis, serine => cysteine (module M00021, complete in this genome):
Step 1: L-Serine => O-Acetyl-L-serine. L-Serine + Acetyl-CoA <=> O-Acetyl-L-serine + CoA (R00586, EC 2.3.1.30). Catalysed by serine O-acetyltransferase: AMYBAR_005281.
Step 2: O-Acetyl-L-serine + Hydrogen sulfide => L-Cysteine. O-Acetyl-L-serine + Hydrogen sulfide <=> L-Cysteine + Acetate (R00897, EC 2.5.1.47). Catalysed by cysteine synthase: AMYBAR_005283.

Further reactions:
* O-Succinyl-L-homoserine + Hydrogen sulfide => Succinate + L-Homocysteine. O-Succinyl-L-homoserine + Hydrogen sulfide <=> L-Homocysteine + Succinate (R01288, EC 2.5.1.48). Catalysed by cystathionine gamma-synthase: AMYBAR_000048, AMYBAR_006435.
* Thiosulfate => Sulfite. Thiosulfate + Cyanide ion <=> Sulfite + Thiocyanate (R01931, EC 2.8.1.1). Catalysed by thiosulfate/3-mercaptopyruvate sulfurtransferase: AMYBAR_000220, AMYBAR_007256.
* L-Homoserine => O-Succinyl-L-homoserine. Succinyl-CoA + L-Homoserine <=> CoA + O-Succinyl-L-homoserine (R01777, EC 2.3.1.46). Catalysed by homoserine O-acetyltransferase/O-succinyltransferase: AMYBAR_006299.
* Taurine => Sulfite. Taurine + 2-Oxoglutarate + Oxygen <=> Sulfite + Aminoacetaldehyde + Succinate + CO2 (R05320, EC 1.14.11.17). Catalysed by taurine dioxygenase: AMYBAR_003004.
* Alkanesulfonate => Sulfite. Alkanesulfonate + Reduced FMN + Oxygen <=> Aldehyde + FMN + Sulfite + H2O (R07210, EC 1.14.14.5). Catalysed by FMN reductase: AMYBAR_003050, AMYBAR_007011; alkanesulfonate monooxygenase: AMYBAR_002458, AMYBAR_003055.
* Dimethyl sulfone => Methanesulfonic acid. Dimethyl sulfone + 2 Reduced FMN + 2 Oxygen <=> Methanesulfonic acid + Formaldehyde + 2 FMN + 2 H2O (R10203, EC 1.14.14.35). Catalysed by dimethylsulfone monooxygenase: sfnG (AMYBAR_002333).
* Methanesulfonic acid => Sulfite. Methanesulfonic acid + Reduced FMN + Oxygen <=> FMN + Sulfite + H2O + Formaldehyde (R10206, EC 1.14.14.34, 1.14.14.5). Catalysed by FMN reductase: AMYBAR_003050, AMYBAR_007011; alkanesulfonate monooxygenase: AMYBAR_002458, AMYBAR_003055.

Other genes on the map:
* AMYBAR_001785: ABC transporter substrate-binding protein [K15553]
* AMYBAR_003056: ABC transporter substrate-binding protein [K15553]
* AMYBAR_003348: ABC transporter substrate-binding protein [K15553]
* AMYBAR_006531: ABC transporter substrate-binding protein [K15553]
* AMYBAR_001783: ABC transporter permease [K15554]
* AMYBAR_003058: ABC transporter permease [K15554]
* AMYBAR_004822: ABC transporter permease [K15554]
* AMYBAR_006530: ABC transporter permease [K15554]
* AMYBAR_001784: ABC transporter ATP-binding protein [K15555; EC 7.6.2.14]
* AMYBAR_003057: ABC transporter ATP-binding protein [K15555; EC 7.6.2.14]
* AMYBAR_004833: ABC transporter ATP-binding protein [K15555; EC 7.6.2.14]
* AMYBAR_006529: ABC transporter ATP-binding protein [K15555; EC 7.6.2.14]

Modules complete in this genome:
* Cysteine biosynthesis, serine => cysteine (M00021)
* Assimilatory sulfate reduction, sulfate => H2S (M00176)
